# Taurine and hypotaurine metabolism - Cryptobacterium curtum
KEGG pathway ccu00430
Organism: Cryptobacterium curtum (Prokaryotes > Bacteria > Actinomycetota > Cryptobacterium)
The steps and any description are KEGG's general ones. This genome's genes are matched to them by orthology.
Class: Metabolism > Metabolism of other amino acids

[Phosphate acetyltransferase-acetate kinase pathway, acetyl-CoA => acetate (module M00579, complete in this genome)]
1. Acetyl-CoA <=> Acetyl phosphate. Acetyl-CoA + Orthophosphate <=> CoA + Acetyl phosphate (R00230, EC 2.3.1.8). Catalysed by phosphate acetyltransferase: Ccur_06290.
2. Acetyl phosphate <=> Acetate. ATP + Acetate <=> ADP + Acetyl phosphate (R00315, EC 2.7.2.1). Catalysed by acetate kinase: Ccur_06280.

[Modules complete in this genome]
* Phosphate acetyltransferase-acetate kinase pathway, acetyl-CoA => acetate (M00579)
